Organism: Phasianus colchicus. Proteins placed by automatic annotation (unreviewed entries).

Sub-pathway: dUMP from dCTP (dUTP route)
Step 2 of 2: dUTP diphosphatase (EC 3.6.1.23). Genes: ENSPCLG00000003981.1 (A0A669PB72)
  dUTP + H2O = dUMP + diphosphate + H(+) [RHEA:10248]

Pathway: dUMP biosynthesis (pyrimidine metabolism) in Phasianus colchicus.
